Purine nucleoside salvage in Monascus purpureus

Class: Purine metabolism. Proteins placed by automatic annotation (unreviewed entries).

Other members. Genes: MPDQ_005193 (A0A507QKW0)
